AGORA2 Bacteroides salanitronis DSM 18170: Bile acid metabolism
Organism: Bacteroides salanitronis DSM 18170
3 reactions.

1. Glycochenodeoxycholate hydrolysis by bile salt hydrolase (EC 3.5.1.24), periplasmatic
   glycochenodeoxycholate + H2O -> chenodeoxycholate + Glycine + H+  (periplasm)

2. Taurochenodeoxycholate hydrolysis by bile salt hydrolase (EC 3.5.1.24, EC 3.5.1.74), periplasmatic
   H2O + taurochenodeoxycholate -> chenodeoxycholate + H+ + Taurine  (periplasm)

3. Taurocholate hydrolysis by bile salt hydrolase (EC 3.5.1.24), periplasmatic
   H2O + taurocholate -> Cholate + H+ + Taurine  (periplasm)